One subsystem of AGORA2 Bifidobacterium dentium Bd1, a genome-scale metabolic model of Bifidobacterium dentium Bd1, version 2.01: 11 reactions and 11 genes.

1. adenylsuccinate lyase, EC 4.3.2.2
   N6-(1,2-Dicarboxyethyl)-AMP <=> AMP + Fumarate  (cytosol)
   Genes: (BDP_RS03705 or WP_033489302.1) or (WP_033489302.1 or BDP_RS03705)

2. adenylosuccinate lyase, EC 4.3.2.2
   (S)-2-[5-Amino-1-(5-phospho-D-ribosyl)imidazole-4-carboxamido]succinate <=> 5-Amino-1-(5-Phospho-D-ribosyl)imidazole-4-carboxamide + Fumarate  (cytosol)
   Genes: (BDP_RS03705 or WP_033489302.1) or (WP_033489302.1 or BDP_RS03705)

3. Phosphoribosylaminoimidazolecarboxamide Formyltransferase, EC 2.1.2.3
   10-Formyltetrahydrofolate + 5-Amino-1-(5-Phospho-D-ribosyl)imidazole-4-carboxamide <=> 5-Formamido-1-(5-phospho-D-ribosyl)imidazole-4-carboxamide + 5,6,7,8-Tetrahydrofolate  (cytosol)
   Genes: 401473.3.1111_12.peg

4. IMP Cyclohydrolase, EC 2.1.2.3, 3.5.4.10
   H2O + IMP <=> 5-Formamido-1-(5-phospho-D-ribosyl)imidazole-4-carboxamide  (cytosol)
   Genes: 401473.3.1111_12.peg

5. Glutamine Phosphoribosyldiphosphate Amidotransferase, EC 2.4.2.14
   L-glutamine + H2O + 5-Phospho-alpha-D-ribose 1-diphosphate => L-glutamate + Diphosphate + 5-Phospho-beta-D-ribosylamine  (cytosol)
   Genes: 401473.3.691.peg

6. phosphoribosylglycinamide synthetase, EC 6.3.4.13
   ATP + Glycine + 5-Phospho-beta-D-ribosylamine => ADP + N1-(5-Phospho-D-ribosyl)glycinamide + H+ + phosphate  (cytosol)
   Genes: 401473.3.689.peg

7. GAR transformylase-T, EC 2.1.2.-
   ATP + Formate + N1-(5-Phospho-D-ribosyl)glycinamide => ADP + N2-Formyl-N1-(5-phospho-D-ribosyl)glycinamide + H+ + phosphate  (cytosol)
   Genes: WP_003836855.1 or BDP_RS03540

8. Phosphoribosylformylglycinamidine Synthase, EC 6.3.5.3
   ATP + N2-Formyl-N1-(5-phospho-D-ribosyl)glycinamide + L-glutamine + H2O => ADP + 2-(Formamido)-N1-(5-phospho-D-ribosyl)acetamidine + L-glutamate + H+ + phosphate  (cytosol)
   Genes: 401473.3.695_5_6.peg or 401473.3.695_5_6.peg

9. phosphoribosylaminoimidazole synthase, EC 6.3.3.1
   ATP + 2-(Formamido)-N1-(5-phospho-D-ribosyl)acetamidine => ADP + 5-amino-1-(5-phospho-D-ribosyl)imidazole + 2 H+ + phosphate  (cytosol)
   Genes: 401473.3.690_8.peg

10. Phosphoribosylaminoimidazole carboxylase, EC 4.1.1.21
   5-amino-1-(5-phospho-D-ribosyl)imidazole + ATP + Bicarbonate => 5-amino-1-(5-phospho-D-ribosyl)imidazole-4-carboxylate + ADP + H+ + phosphate  (cytosol)
   Genes: 401473.3.686_15.peg

11. phosphoribosylaminoimidazolesuccinocarboxamide synthase, EC 6.3.2.6
   5-amino-1-(5-phospho-D-ribosyl)imidazole-4-carboxylate + L-aspartate + ATP => (S)-2-[5-Amino-1-(5-phospho-D-ribosyl)imidazole-4-carboxamido]succinate + ADP + H+ + phosphate  (cytosol)
   Genes: 401473.3.696_10.peg

Subsystem: Purine synthesis